Organism: Acetivibrio saccincola. Proteins placed by automatic annotation (unreviewed entries).

Member: aldose 1-epimerase (EC 5.1.3.3). Genes: mro (HVS_02415, A0A2K9E241)
  alpha-D-glucose = beta-D-glucose [RHEA:10264]

Pathway: hexose metabolism (carbohydrate metabolism) in Acetivibrio saccincola.
